Non-phosphorylated Entner-Doudoroff pathway in Geminicoccaceae bacterium SCSIO 64248

Genome GCA_029814805.1 (Alphaproteobacteria); 10 of 11 orthologous groups present.

- Gdh, Glucose 1-dehydrogenase (COG1063; EC 1.1.1.47): P4R82_01085 (WGF88553.1, 368 aa), P4R82_04020 (WGF89112.1, 384 aa), P4R82_05275 (WGF89350.1, 323 aa), P4R82_11145 (WGF90439.1, 349 aa), P4R82_12565 (WGF86301.1, 345 aa), P4R82_21900 (WGF88102.1, 350 aa), P4R82_21910 (WGF88104.1, 107 aa), P4R82_23490 (WGF90793.1, 357 aa), P4R82_23755 (WGF90838.1, 390 aa), P4R82_24430 (WGF90945.1, 399 aa)
  (1) D-glucose + NADP(+) = D-glucono-1,5-lactone + NADPH + H(+). (2) D-glucose + NAD(+) = D-glucono-1,5-lactone + NADH + H(+)
- Gld, Glucose 1-dehydrogenase (COG2303; EC 1.1.5.9): P4R82_00800 (WGF88497.1, 549 aa), P4R82_02030 (WGF88733.1, 549 aa), P4R82_09605 (WGF90160.1, 588 aa), P4R82_21840 (WGF88093.1, 542 aa), P4R82_22240 (WGF88165.1, 553 aa), P4R82_22400 (WGF88197.1, 521 aa)
  a quinone + D-glucose = D-glucono-1,5-lactone + a quinol
- Gnl, Gluconolactonase (COG3386; EC 3.1.1.17): P4R82_11120 (WGF90434.1, 417 aa), P4R82_11230 (WGF90456.1, 288 aa), P4R82_12500 (WGF86289.1, 305 aa), P4R82_17810 (WGF87315.1, 372 aa), P4R82_22055 (WGF88129.1, 321 aa)
  D-glucono-1,5-lactone + H2O = D-gluconate + H(+)
- GntK, Gluconate kinase (COG3265; EC 2.7.1.12): P4R82_04500 (WGF89200.1, 172 aa)
  D-gluconate + ATP = 6-phospho-D-gluconate + ADP + H(+)
- GntF, Gluconate kinase (COG1070; EC 2.7.1.12): P4R82_00620 (WGF88461.1, 482 aa), P4R82_04050 (WGF89117.1, 472 aa), P4R82_12415 (WGF86273.1, 522 aa), P4R82_14635 (WGF86698.1, 463 aa), P4R82_18430 (WGF87435.1, 427 aa)
  D-gluconate + ATP = 6-phospho-D-gluconate + ADP + H(+)
- Gad, Gluconate dehydratase (COG4948; EC 4.2.1.39): P4R82_00460 (WGF88432.1, 389 aa), P4R82_00470 (WGF90709.1, 428 aa), P4R82_01000 (WGF88536.1, 390 aa), P4R82_01165 (WGF88569.1, 370 aa), P4R82_11220 (WGF90454.1, 372 aa), P4R82_11240 (WGF90458.1, 379 aa), P4R82_11245 (WGF90459.1, 402 aa), P4R82_11270 (WGF90464.1, 383 aa), P4R82_11335 (WGF90477.1, 386 aa), P4R82_11785 (WGF90564.1, 323 aa), P4R82_14840 (WGF86739.1, 369 aa), P4R82_19860 (WGF87705.1, 455 aa), P4R82_19960 (WGF87723.1, 419 aa), P4R82_20410 (WGF87812.1, 386 aa), P4R82_20415 (WGF87813.1, 386 aa), P4R82_20480 (WGF87826.1, 401 aa), P4R82_20485 (WGF87827.1, 397 aa), P4R82_21795 (WGF88085.1, 375 aa), P4R82_23280 (WGF90756.1, 362 aa), P4R82_23285 (WGF90757.1, 385 aa)
  D-gluconate = 2-dehydro-3-deoxy-D-gluconate + H2O
- CutA, Glyceraldehyde dehydrogenase large chain (COG1529; EC 1.2.99.8): P4R82_01130 (WGF88562.1, 764 aa), P4R82_01230 (WGF88582.1, 783 aa), P4R82_01650 (WGF88660.1, 789 aa), P4R82_06405 (WGF89558.1, 733 aa), P4R82_07550 (WGF89776.1, 814 aa), P4R82_09770 (WGF90191.1, 771 aa), P4R82_10580 (WGF90334.1, 483 aa), P4R82_10860 (WGF90387.1, 720 aa), P4R82_12465 (WGF86283.1, 752 aa), P4R82_14805 (WGF86732.1, 731 aa), P4R82_21115 (WGF87951.1, 740 aa), P4R82_21935 (WGF90700.1, 208 aa), P4R82_22830 (WGF88278.1, 909 aa), P4R82_24035 (WGF91036.1, 789 aa), P4R82_24400 (WGF90940.1, 743 aa)
  D-glyceraldehyde + A + H2O = (R)-glycerate + AH2 + H(+)
- CutB, Glyceraldehyde dehydrogenase medium chain (COG1319; EC 1.2.99.8): P4R82_01135 (WGF88563.1, 327 aa), P4R82_01645 (WGF88659.1, 264 aa), P4R82_06400 (WGF89557.1, 316 aa), P4R82_07535 (WGF89773.1, 271 aa), P4R82_10865 (WGF90388.1, 333 aa), P4R82_12470 (WGF86284.1, 352 aa), P4R82_21120 (WGF87952.1, 332 aa), P4R82_22825 (WGF88277.1, 272 aa), P4R82_24040 (WGF90884.1, 289 aa), P4R82_24395 (WGF90939.1, 339 aa)
  D-glyceraldehyde + A + H2O = (R)-glycerate + AH2 + H(+)
- CutC, Glyceraldehyde dehydrogenase small chain (COG2080; EC 1.2.99.8): P4R82_01140 (WGF88564.1, 158 aa), P4R82_01655 (WGF88661.1, 161 aa), P4R82_06395 (WGF89556.1, 219 aa), P4R82_07540 (WGF89774.1, 162 aa), P4R82_10870 (WGF90643.1, 168 aa), P4R82_12475 (WGF86285.1, 165 aa), P4R82_14800 (WGF86731.1, 152 aa), P4R82_21125 (WGF87953.1, 217 aa), P4R82_22830 (WGF88278.1, 909 aa), P4R82_24045 (WGF90885.1, 413 aa), P4R82_24390 (WGF90938.1, 173 aa)
  D-glyceraldehyde + A + H2O = (R)-glycerate + AH2 + H(+)
- GckA, Glycerate 2-kinase (COG2379; EC 2.7.1.165): P4R82_16655 (WGF87089.1, 423 aa)
  (R)-glycerate + ATP = (2R)-2-phosphoglycerate + ADP + H(+)
Not found in this genome: GarK (COG1929)
